acetaldehyde biosynthesis I

Organism: Populus trichocarpa
Source: PoplarCyc Gramene table (computationally predicted pathway/genome database)

Reaction steps:
1. H+ + pyruvate => acetaldehyde + CO2 (EC 4.1.1.1; RXN-6161)
   enzyme: pyruvate decarboxylase, encoded by GDPS-46588, GDPS-51884, GDPS-46518, GDPS-47767, GDPS-53452, GDPS-46467
2. acetaldehyde + NADH + H+ <=> ethanol + NAD+ (EC 1.1.1.1; ALCOHOL-DEHYDROG-RXN)
   enzyme: alcohol dehydrogenase, encoded by GDPS-51396, GDPS-49490, GDPS-49592, GDPS-51822, GDPS-45867, GDPS-50140, GDPS-46959, GDPS-47809, GDPS-48506, GDPS-50082, GDPS-51096, GDPS-51919, GDPS-46357, GDPS-45542, GDPS-51252, GDPS-48463, GDPS-53089, GDPS-51295, GDPS-49802, GDPS-46416, GDPS-50044, GDPS-46264, GDPS-51887, GDPS-45543

Genes (30): GDPS-46588, GDPS-51884, GDPS-46518, GDPS-47767, GDPS-53452, GDPS-46467, GDPS-51396, GDPS-49490, GDPS-49592, GDPS-51822, GDPS-45867, GDPS-50140, GDPS-46959, GDPS-47809, GDPS-48506, GDPS-50082, GDPS-51096, GDPS-51919, GDPS-46357, GDPS-45542, GDPS-51252, GDPS-48463, GDPS-53089, GDPS-51295, GDPS-49802, GDPS-46416, GDPS-50044, GDPS-46264, GDPS-51887, GDPS-45543

Identifier: PWY-6333
Synonyms: anoxic acetaldehyde biosynthesis; flooding related acetaldehyde biosynthesis
Pathway class: Acetaldehyde Biosynthesis
Linked pathways: pyruvate -> glycolysis I
Evidence in the reference record: experimental
References: PMID 12857811

Summary (from the reference record of this pathway):
Acetaldehyde is one of the products that are released by plants into the atmosphere. This compound is reactive and of immense interest to atmospheric chemists, who are not able to account for large amounts of biogenic acetaldehyde [PMID 19538397]. This pathway describes the biosynthesis of acetaldehyde under flooding conditions. Under these conditions acetaldehyde is primarily emmited from the roots. One source of acetaldehyde is ethanol, which is produced under anoxic conditions. The ethanol is reduced to acetaldehyde by alcohol dehydrogenase enzymes. Another source for acetaldehyde is pyruvate. The roots use glycosis as the main source of ATP under flooding, resulting in pyruvate formation. The pyruvate is decarboxylated by the pyruvate decarboxylase (PDC) to form acetaldehyde. Pyruvic decarboxylase (PDC) is essential for the survival of plants under anaerobic conditions [PMID 8806407]. Sequence comparison of cis-regulating signals of acetaldehyde dehydrogenase (adh) from different species such as Nicotiana tabacum, Pisum sativum and Zea mays showed that a short stretch of the promoter region may be involved in the anaerobic regulation of plant adh genes [PMID 3309331].
